Pathway: Cornified envelope formation - Streptomyces aurantiacus
KEGG pathway sgm04382
Organism: Streptomyces aurantiacus (Prokaryotes > Bacteria > Actinomycetota > Streptomyces)
Projected from a reference pathway through KEGG orthologs, so not all of it need apply to this organism.
Class: Organismal Systems > Development and regeneration

Genes:
- GCM10017557_77520: 2-amino-3-ketobutyrate CoA ligase [K00654; EC 2.3.1.50]
- GCM10017557_09940: histidine ammonia-lyase [K01745; EC 4.3.1.3]
- hutH (GCM10017557_29560): histidine ammonia-lyase [K01745; EC 4.3.1.3]
- hutH (GCM10017557_31970): histidine ammonia-lyase [K01745; EC 4.3.1.3]
